Tetrahydrobiopterin biosynthesis in Dictyostelium purpureum

Class: Cofactor biosynthesis. Proteins placed by automatic annotation (unreviewed entries).

Sub-pathway: tetrahydrobiopterin from 7,8-dihydroneopterin triphosphate
Step 1 of 3: 6-pyruvoyltetrahydropterin synthase (EC 4.2.3.12). Genes: DICPUDRAFT_151723 (F0ZJL9)
  7,8-dihydroneopterin 3'-triphosphate = 6-pyruvoyl-5,6,7,8-tetrahydropterin + triphosphate + H(+) [RHEA:22048]
